Purine biosynthesis in Candidatus Pseudothioglobus singularis PS1

Genome GCF_001281385.1 (Gammaproteobacteria); 15 of 20 orthologous groups present.

- PurF, Glutamine phosphoribosylpyrophosphate amidotransferase (COG0034; EC 2.4.2.14): W908_RS07650 (WP_020023759.1, 505 aa)
- PurD, Phosphoribosylamine-glycine ligase (COG0151; EC 6.3.4.13): W908_RS08325 (WP_053820709.1, 421 aa)
- PurN, Folate-dependent phosphoribosylglycinamide formyltransferase (COG0299; EC 2.1.2.2): W908_RS02025 (WP_053819714.1, 202 aa)
- PurL1, Phosphoribosylformylglycinamidine (FGAM) synthase, synthetase domain (COG0046; EC 6.3.5.3): W908_RS02900 (WP_053819852.1, 1279 aa)
- PurL2, Phosphoribosylformylglycinamidine (FGAM) synthase, glutamine amidotransferase domain (COG0047; EC 6.3.5.3): W908_RS02900 (WP_053819852.1, 1279 aa)
- PurM, Phosphoribosylaminoimidazole (AIR) synthetase (COG0150; EC 6.3.3.1): W908_RS02030 (WP_053819715.1, 333 aa)
- PurK, Phosphoribosylaminoimidazole carboxylase (NCAIR synthetase) (COG0026; EC 6.3.4.18): W908_RS06640 (WP_053820454.1, 360 aa)
- PurE, Phosphoribosylcarboxyaminoimidazole (NCAIR) mutase (COG0041; EC 5.4.99.18): W908_RS06635 (WP_236849137.1, 154 aa)
- PurC, Phosphoribosylaminoimidazole-succinocarboxamide (SAICAR) synthase (COG0152; EC 6.3.2.6): W908_RS08555 (WP_053820744.1, 291 aa)
- PurB, Adenylosuccinate lyase (COG0015; EC 4.3.2.2): W908_RS07555 (WP_020027140.1, 454 aa)
- PurH, Phosphoribosylaminoimidazolecarboxamide formyltransferase (AICAR transformylase) (COG0138; EC 2.1.2.3): W908_RS07450 (WP_053820588.1, 513 aa)
- PurA, Adenylosuccinate synthase (COG0104; EC 6.3.4.4): W908_RS03910 (WP_053820013.1, 438 aa)
- GuaB, IMP dehydrogenase/GMP reductase (COG0516; EC 1.1.1.205): W908_RS03740 (WP_020025346.1, 486 aa)
- GuaA1, GMP synthase, glutamine amidotransferase domain (COG0518; EC 6.3.5.2): W908_RS05670 (WP_236849123.1, 240 aa), W908_RS07120 (WP_053820535.1, 524 aa), W908_RS08020 (WP_053820658.1, 237 aa), W908_RS08850 (WP_236849160.1, 140 aa), W908_RS08855 (WP_236849161.1, 105 aa)
- GuaA2, GMP synthase, PP-ATPase domain/subunit (COG0519; EC 6.3.5.2): W908_RS07120 (WP_053820535.1, 524 aa)
Not found in this genome: PurT (COG0027), PurU (COG0788), PurS (COG1828), PurP (COG1759), PurO (COG3363)
